Path2Models BMID000000141766: Vitamin B6 metabolism
Organism: Thermoanaerobacter brockii subsp. finnii (strain ATCC 43586 / DSM 3389 / AKO-1)
3 reactions and 4 genes.
The model assigns no subsystems; reactions are grouped by the KEGG pathway of their KEGG reaction, so a group may be only a fragment of its pathway. Arrows are two-way because the pipeline did not curate directions.

1. Pyridoxal 5-phosphate synthase, EC 4.3.3.6
   H(+) + pyridoxal 5'-phosphate + 3 H2O + L-glutamate + phosphate <=> D-ribulose 5-phosphate(2-) + L-glutamine zwitterion + D-glyceraldehyde 3-phosphate  (intracellular)
   Genes: Thebr_1595 or Thebr_1596

2. NAD-dependent threonine 4-phosphate dehydrogenase, EC 1.1.1.262
   2 H(+) + NADH(2-) + (2S)-2-amino-3-oxo-4-(phosphonatooxy)butanoate <=> 4-(phosphonooxy)-L-threonine + NAD(+)  (intracellular)
   Genes: Thebr_1715

3. O-Phospho-4-hydroxy-L-threonine phospho-lyase (adding water), EC 4.2.3.1
   H2O + 4-(phosphonooxy)-L-threonine <=> 4-hydroxy-L-threonine + phosphate  (intracellular)
   Genes: Thebr_0147